Acetyl-CoA biosynthesis in Xenorhabdus vietnamensis

Class: Metabolic intermediate biosynthesis. Proteins placed by automatic annotation (unreviewed entries).

Sub-pathway: acetyl-CoA from acetate
Step 1 of 2: acetate kinase (EC 2.7.2.1). Genes: ackA (Xvie_01107, A0A1Y2SF72)
  acetate + ATP = acetyl phosphate + ADP [RHEA:11352]
Step 2 of 2: phosphate acetyltransferase (EC 2.3.1.8). Genes: Xvie_01106 (A0A1Y2SFY6)
  acetyl-CoA + phosphate = acetyl phosphate + CoA [RHEA:19521]
